Adenosylcobalamin biosynthesis in Crossiella cryophila

Class: Cofactor biosynthesis. Proteins placed by automatic annotation (unreviewed entries).

Sub-pathway: cob(II)yrinate a,c-diamide from precorrin-2 (aerobic route)
Step 9 of 10: hydrogenobyrinic acid a,c-diamide synthase (glutamine-hydrolyzing) (EC 6.3.5.9). Genes: cobB (HNR67_008058, A0A7W7CIP1)
  hydrogenobyrinate + 2 L-glutamine + 2 ATP + 2 H2O = hydrogenobyrinate a,c-diamide + 2 L-glutamate + 2 ADP + 2 phosphate + 2 H(+) [RHEA:12544]

Sub-pathway: adenosylcobalamin from cob(II)yrinate a,c-diamide
Step 2 of 7: corrinoid adenosyltransferase (EC 2.5.1.17). Genes: HNR67_008431 (A0A7W7FZ30)
  2 cob(II)alamin + reduced [electron-transfer flavoprotein] + 2 ATP = 2 adenosylcob(III)alamin + 2 triphosphate + oxidized [electron-transfer flavoprotein] + 3 H(+) [RHEA:28671]
  2 cob(II)yrinate a,c diamide + reduced [electron-transfer flavoprotein] + 2 ATP = 2 adenosylcob(III)yrinate a,c-diamide + 2 triphosphate + oxidized [electron-transfer flavoprotein] + 3 H(+) [RHEA:11528]
Step 5 of 7: adenosylcobinamide-phosphate guanylyltransferase (EC 2.7.7.62); adenosylcobinamide kinase (EC 2.7.1.156). Genes: HNR67_002761 (A0A7W7FTP7)
  adenosylcob(III)inamide phosphate + GTP + H(+) = adenosylcob(III)inamide-GDP + diphosphate [RHEA:22712]
  adenosylcob(III)inamide + ATP = adenosylcob(III)inamide phosphate + ADP + H(+) [RHEA:15769]
  adenosylcob(III)inamide + GTP = adenosylcob(III)inamide phosphate + GDP + H(+) [RHEA:15765]
Step 7 of 7: adenosylcobinamide-GDP ribazoletransferase (EC 2.7.8.26). Genes: cobS (HNR67_002759, A0A7W7FS25)
  alpha-ribazole + adenosylcob(III)inamide-GDP = adenosylcob(III)alamin + GMP + H(+) [RHEA:16049]
  alpha-ribazole 5'-phosphate + adenosylcob(III)inamide-GDP = adenosylcob(III)alamin 5'-phosphate + GMP + H(+) [RHEA:23560]

Not placed at a step:
Other members. Genes: cobD (HNR67_002680, A0A7W7C8U2), HNR67_007610 (A0A7W7CHS0), HNR67_007608 (A0A7W7CHS8), HNR67_007609 (A0A7W7CHW1), HNR67_007616 (A0A7W7CKL2), HNR67_007617 (A0A7W7CL70), cobQ (HNR67_008096, A0A7W7CLI0), HNR67_008056 (A0A7W7FYR3), HNR67_008057 (A0A7W7G076)
